Glutamate metabolism in Sphingomonas dokdonensis DSM 21029
Subsystem of EMBL GEMs Sphingomonas dokdonensis DSM 21029, a genome-scale metabolic model of Sphingomonas dokdonensis DSM 21029. It holds 4 reactions and 7 genes.
The model file names no subsystems; reactions are grouped by the subsystem or pathway that their identifiers have in BiGG, VMH, KEGG or MetaCyc, so a group may be only a fragment of its pathway.

- ATP + L-Glutamate + Ammonium → ADP + L-Glutamine + H+ + Phosphate in the cytosol. Glutamine synthetase (EC 6.3.1.2), encoded by WP_088366750.1.
- L-Glutamine + H2O → L-Glutamate + Ammonium in the cytosol. Glutaminase (EC 6.3.5.5), encoded by WP_088365651.1 or WP_088367260.1.
- L-Glutamate + H2O + NAD+ → 2-Oxoglutarate + H+ + NADH + Ammonium in the cytosol. Glutamate dehydrogenase  NAD (EC 1.4.1.4), encoded by WP_088366669.1.
- 2-Oxoglutarate + L-Glutamine + H+ + NADPH → 2 L-Glutamate + NADP+ in the cytosol. Glutamate synthase (NADPH) (EC 1.4.1.13), encoded by (WP_088367210.1 and WP_088367236.1) or (WP_088367236.1 and WP_088367237.1).